RNF167
Organism: Sus scrofa

Ligands in cell-cell communication lists:
- MDK: listed by ConnectomeDB2025; inferred from the human pair; PMID 36178190
- PTN (Pleiotrophin): listed by ConnectomeDB2025; inferred from the human pair; PMID 36178190
- TAFA2: listed by ConnectomeDB2025; inferred from the human pair; PMID 36178190
- TAFA5: listed by ConnectomeDB2025; inferred from the human pair; PMID 36178190